Organism: Dianthus caryophyllus
Source: PlantRegMap
Method: promoter scan with the factor's binding motif, no further support

Genes with the motif in their promoter (343):
Dca22458, Dca17907, Dca34493, Dca44677, Dca57965, Dca2805, Dca54572, Dca55580, Dca34146, Dca62603, Dca49923, Dca34350, Dca43396, Dca50602, Dca50758, Dca12402, Dca47405, Dca52391, Dca336, Dca33643, Dca4501, Dca53985, Dca58920, Dca40512, Dca48548,
Dca39520, Dca29092, Dca28511, Dca53558, Dca23029, Dca40954, Dca13698, Dca2096, Dca38888, Dca2272, Dca61905, Dca31864, Dca3531, Dca32781, Dca36421, Dca29210, Dca13579, Dca36914, Dca61479, Dca30546, Dca16693, Dca1807, Dca21846, Dca47829, Dca902,
Dca48194, Dca12182, Dca39082, Dca61719, Dca17690, Dca33698, Dca54648, Dca26788, Dca59464, Dca11169, Dca1366, Dca29769, Dca24438, Dca56621, Dca9547, Dca57894, Dca51438, Dca45791, Dca46034, Dca59707, Dca59917, Dca13887, Dca48321, Dca48193, Dca21709,
Dca33828, Dca54987, Dca61804, Dca30268, Dca28801, Dca23200, Dca21520, Dca22960, Dca54508, Dca59336, Dca36169, Dca53645, Dca2320, Dca14193, Dca32339, Dca12972, Dca19295, Dca9511, Dca59338, Dca50122, Dca39019, Dca13717, Dca51423, Dca48271, Dca53402,
Dca33870, Dca7961, Dca31384, Dca26771, Dca23927, Dca28620, Dca27094, Dca38809, Dca17815, Dca27577, Dca20001, Dca40418, Dca51073, Dca23909, Dca50157, Dca9470, Dca29744, Dca41179, Dca60627, Dca8306, Dca28941, Dca5558, Dca58822, Dca53040, Dca24842,
Dca47049, Dca3608, Dca38736, Dca3380, Dca35004, Dca55983, Dca9386, Dca27465, Dca13331, Dca7234, Dca15897, Dca57655, Dca49697, Dca61469, Dca15638, Dca32218, Dca39577, Dca9770, Dca18086, Dca39060, Dca49618, Dca13179, Dca8546, Dca52819, Dca27305,
Dca47505, Dca49864, Dca53011, Dca39730, Dca21801, Dca38308, Dca56098, Dca48452, Dca20314, Dca52600, Dca59989, Dca24288, Dca13744, Dca38740, Dca10317, Dca47381, Dca56576, Dca13942, Dca28282, Dca56118, Dca23041, Dca10185, Dca26770, Dca35646, Dca37682,
Dca38784, Dca19318, Dca48661, Dca51536, Dca1582, Dca6438, Dca45208, Dca39868, Dca6609, Dca2474, Dca7715, Dca18579, Dca29206, Dca27343, Dca5884, Dca37875, Dca54401, Dca21493, Dca3745, Dca14297, Dca26006, Dca49696, Dca28048, Dca55726, Dca61321,
Dca35080, Dca52026, Dca25849, Dca1643, Dca9725, Dca37997, Dca24545, Dca47638, Dca35081, Dca23546, Dca57638, Dca31320, Dca4604, Dca34734, Dca25093, Dca51881, Dca15192, Dca15985, Dca19845, Dca30166, Dca20240, Dca57709, Dca15544, Dca19317, Dca55537,
Dca327, Dca18974, Dca18407, Dca11311, Dca49396, Dca994, Dca3619, Dca30823, Dca44727, Dca13641, Dca19730, Dca28719, Dca49204, Dca10844, Dca56512, Dca536, Dca35567, Dca60061, Dca57196, Dca58536, Dca39719, Dca31366, Dca45162, Dca6840, Dca19332,
Dca3770, Dca58154, Dca4194, Dca24818, Dca19463, Dca9889, Dca31102, Dca776, Dca14092, Dca1005, Dca46371, Dca24735, Dca58762, Dca51731, Dca35848, Dca21793, Dca9423, Dca19713, Dca45537, Dca8033, Dca12821, Dca7081, Dca42014, Dca47075, Dca26822,
Dca6759, Dca47612, Dca44486, Dca1242, Dca56795, Dca13235, Dca40618, Dca27507, Dca17883, Dca60831, Dca36127, Dca1340, Dca56085, Dca24161, Dca59496, Dca21849, Dca60464, Dca4003, Dca49310, Dca9878, Dca14109, Dca15851, Dca33874, Dca50823, Dca48388,
Dca2887, Dca26781, Dca3300, Dca24831, Dca25170, Dca59033, Dca60060, Dca18765, Dca51446, Dca21694, Dca50277, Dca44795, Dca41494, Dca812, Dca50815, Dca46234, Dca31184, Dca51997, Dca30516, Dca1339, Dca53333, Dca31195, Dca55278, Dca18978, Dca43685,
Dca18233, Dca15856, Dca56087, Dca26311, Dca17859, Dca46922, Dca58327, Dca39511, Dca57210, Dca48568, Dca28637, Dca51829, Dca37605, Dca1282, Dca29790, Dca57621, Dca45722, Dca59231

Regulon: Dca50664 targets
